Biosynthesis of ansamycins in Ostreococcus lucimarinus (strain CCE9901)
Subsystem of Path2Models BMID000000141000, a genome-scale metabolic model of Ostreococcus lucimarinus (strain CCE9901). It holds 1 reaction and 1 gene.
The model assigns no subsystems; reactions are grouped by the KEGG pathway of their KEGG reaction, so a group may be only a fragment of its pathway. Arrows are two-way because the pipeline did not curate directions.

1. sedoheptulose-7-phosphate:D-glyceraldehyde-3-phosphate glycolaldehydetransferase, EC 2.2.1.-, 2.2.1.1
   sedoheptulose 7-phosphate(2-) + 1-deoxy-1-imino-D-erythrose 4-phosphate ⇌ 3-amino-3-deoxy-D-fructose 6-phosphate + D-ribose 5-phosphate  (intracellular)
   Genes: OSTLU_16284